Pyridoxine 5'-phosphate biosynthesis in Ditibartonella choladocola

Class: Cofactor biosynthesis. Proteins placed by automatic annotation (unreviewed entries).

Sub-pathway: pyridoxine 5'-phosphate from D-erythrose 4-phosphate
Step 4 of 5: 4-hydroxythreonine-4-phosphate dehydrogenase (EC 1.1.1.262). Genes: pdxA (BBC0122_008770, A0A1U9MH00)
  4-(phosphooxy)-L-threonine + NAD(+) = 3-amino-2-oxopropyl phosphate + CO2 + NADH [RHEA:32275]
Step 5 of 5: pyridoxine 5'-phosphate synthase (EC 2.6.99.2). Genes: pdxJ (BBC0122_015100, A0A1U9MI89)
  3-amino-2-oxopropyl phosphate + 1-deoxy-D-xylulose 5-phosphate = pyridoxine 5'-phosphate + phosphate + 2 H2O + H(+) [RHEA:15265]
